Organism: Desulfobacter BMAN-1, genome GCA_028768525.1 (Thermodesulfobacteriota); 6 of 6 orthologous groups of one pathway present.

- GdhA, Glutamate dehydrogenase (COG0334; EC 1.4.1.2;EC 1.4.1.4): HUN04_21010 (WDP92064.1, 449 aa), HUN04_23135 (WDP92459.1, 625 aa)
- GlnA, Glutamine synthetase (COG0174; EC 6.3.1.2): HUN04_16980 (WDP91297.1, 470 aa), HUN04_19205 (WDP91716.1, 443 aa)
- GltB1, Glutamate synthase domain 1 (COG0067; EC 1.4.1.13): HUN04_16870 (WDP91279.1, 376 aa)
- GltB2, Glutamate synthase domain 2 (COG0069; EC 1.4.1.13): HUN04_16875 (WDP91280.1, 544 aa), HUN04_23805 (WDP93389.1, 550 aa)
- GltB3, Glutamate synthase domain 3 (COG0070; EC 1.4.1.13): HUN04_16880 (WDP91281.1, 779 aa)
- GltD, NADPH-dependent glutamate synthase small chain (COG0493; EC 1.4.1.13): HUN04_04735 (WDP89069.1, 639 aa), HUN04_06895 (WDP89464.1, 686 aa), HUN04_09315 (WDP89895.1, 1128 aa), HUN04_11955 (WDP90372.1, 641 aa), HUN04_15085 (WDP90946.1, 719 aa), HUN04_16880 (WDP91281.1, 779 aa), HUN04_19255 (WDP91726.1, 836 aa), HUN04_19880 (WDP91844.1, 1485 aa), HUN04_20430 (WDP91952.1, 1477 aa), HUN04_21710 (WDP92194.1, 468 aa), HUN04_23190 (WDP92469.1, 694 aa), HUN04_23520 (WDP92527.1, 579 aa), HUN04_24490 (WDP92706.1, 1480 aa)

Pathway or system: Glutamine biosynthesis.
